One subsystem of AGORA2 Bacillus pseudofirmus OF4, a genome-scale metabolic model of Bacillus pseudofirmus OF4, version 2.01: 3 reactions and 12 genes.

1. Superoxide Dismutase, EC 1.15.1.1
   2 H+ + 2 superoxide => Hydrogen peroxide + O2  (cytosol)
   Genes: g.1270.peg.1754 or g.1270.peg.2753
   KEGG R00275; MetaNetX MNXR104498

2. hydrogen peroxide reductase (thioredoxin), EC 1.11.1.7
   Hydrogen peroxide + Reduced thioredoxin => 2 H2O + Oxidized thioredoxin  (cytosol)
   Genes: g.1270.peg.2001 or g.1270.peg.2305 or g.1270.peg.2811 or g.1270.peg.2892 or g.1270.peg.3089 or g.1270.peg.1002
   MetaNetX MNXR84323

3. Hydrogen-Peroxide:Hydrogen-Peroxide Oxidoreductase Ec:1.11.1.6
   2 Hydrogen peroxide => 2 H2O + O2  (cytosol)
   Genes: (g.1270.peg.4061 or g.1270.peg.1797 or g.1270.peg.282 or g.1270.peg.876) or (g.1270.peg.1797 or g.1270.peg.4061 or g.1270.peg.876 or g.1270.peg.282)
   MetaNetX MNXR1045

Subsystem: ROS detoxification